L-homocysteine biosynthesis in Dongibacter bovis

Class: Amino-acid biosynthesis. Proteins placed by automatic annotation (unreviewed entries).

Sub-pathway: L-homocysteine from S-adenosyl-L-homocysteine
Step 1 of 1: adenosylhomocysteinase (EC 3.13.2.1). Genes: ahcY (HF878_08195, A0A848BC23)
  S-adenosyl-L-homocysteine + H2O = L-homocysteine + adenosine [RHEA:21708]
